Biotin biosynthesis in Buchnera aphidicola APS Acyrthosiphon pisum

Genome GCF_000009605.1 (Gammaproteobacteria); 3 of 8 orthologous groups present.

- BioA, Adenosylmethionine-8-amino-7-oxononanoate aminotransferase (COG0161; EC 2.6.1.62): BU_RS01550 (WP_009874246.1, 428 aa)
  (8S)-8-amino-7-oxononanoate + S-adenosyl-L-methionine = S-adenosyl-4-methylsulfanyl-2-oxobutanoate + (7R,8S)-7,8-diammoniononanoate
- BioD, Dethiobiotin synthetase (COG0132; EC 6.3.3.3): BU_RS01540 (WP_010896050.1, 224 aa)
  (7R,8S)-7,8-diammoniononanoate + CO2 + ATP = (4R,5S)-dethiobiotin + ADP + phosphate + 3 H(+)
- BioB, Biotin synthase (COG0502; EC 2.8.1.6): BU_RS01545 (WP_010896051.1, 343 aa)
  (4R,5S)-dethiobiotin + (sulfur carrier)-SH + 2 reduced [2Fe-2S]-[ferredoxin] + 2 S-adenosyl-L-methionine = (sulfur carrier)-H + biotin + 2 5'-deoxyadenosine + 2 L-methionine + 2 oxidized [2Fe-2S]-[ferredoxin]
Not found in this genome: UbiE (COG2226), CypX (COG2124), BioW (COG1424), BioF (COG0156), BirA2 (COG0340)
